# Steroid degradation - Streptomyces cyclosori cg36
KEGG pathway aliq00984
Organism: Streptomyces cyclosori cg36
Genes are placed on KEGG's reference pathway by orthology. The organism may not use every step.
Only part of this genome's gene assignments is listed here.
Class: Metabolism > Xenobiotics biodegradation and metabolism

Reactions:
  (3aS,4S,5R,7aS)-5-Hydroxy-7a-methyl-1-oxooctahydro-1H-indene-4-carboxyl-CoA <=> (7aS)-7a-Methyl-1,5-dioxo-2,3,5,6,7,7a-hexahydro-1H-indene-4-carboxyl-CoA (R13480). Catalysed by acyl-CoA dehydrogenase: AB5J87_26105.
